Path2Models BMID000000141336: Aminoacyl-tRNA biosynthesis
Organism: Ricinus communis
24 reactions and 47 genes.
The model assigns no subsystems; reactions are grouped by the KEGG pathway of their KEGG reaction, so a group may be only a fragment of its pathway. Arrows are two-way because the pipeline did not curate directions.

reaction | equation | compartment | EC | gene rule | PMID
10-Formyltetrahydrofolate:L-methionyl-tRNA N-formyltransferase | (6S)-5,6,7,8-tetrahydrofolate + N-formylmethionyl-tRNA(fMet) <=> 10-formyltetrahydrofolate(2-) + Met-tRNA(Met) | intracellular | 2.1.2.9 | LOC8265023 | -
L-Methionine:tRNAMet ligase (AMP-forming) | H(+) + diphosphate(3-) + AMP + Met-tRNA(Met) <=> ATP + L-methionine zwitterion + tRNA(Met) | intracellular | 6.1.1.10 | LOC8265961 or LOC8280624 or LOC8264929 | -
L-Cysteine:tRNA(Cys) ligase (AMP-forming) | H(+) + ATP + L-cysteine zwitterion + tRNA(Cys) <=> diphosphate(3-) + AMP + L-cysteinyl-tRNA(Cys) | intracellular | 6.1.1.16 | LOC8261719 or LOC8259417 | -
L-glutamate:tRNA(Glu) ligase (AMP-forming) | ATP + L-glutamate + tRNA(Glu) <=> diphosphate(3-) + AMP + L-glutamyl-tRNA(Glu) | intracellular | 6.1.1.17, 6.1.1.24 | LOC8275692 or LOC8274977 | -
Glu-tRNA(Gln):L-glutamine amido-ligase(ADP-forming) | H2O + ATP + L-glutamine zwitterion + L-glutamyl-tRNA(Glu) <=> 2 H(+) + ADP + L-glutamate + Gln-tRNA(Gln) + phosphate | intracellular | 6.3.5.7 | RCOM_0540600 or LOC8265715 | -
L-Glutamine:tRNA(Gln) ligase (AMP-forming) | H(+) + diphosphate(3-) + AMP + Gln-tRNA(Gln) <=> ATP + L-glutamine zwitterion + tRNA(Gln) | intracellular | 6.1.1.18 | LOC8260377 | -
Asp-tRNA(Asn):L-glutamine amido-ligase (ADP-forming) | H2O + ATP + L-glutamine zwitterion + L-aspartyl-tRNA(Asn) <=> 2 H(+) + ADP + L-glutamate + Asn-tRNA(Asn) + phosphate | intracellular | 6.3.5.6 | RCOM_0540600 or LOC8265715 | -
L-Asparagine:tRNA(Asn) ligase (AMP-forming) | H(+) + diphosphate(3-) + AMP + Asn-tRNA(Asn) <=> L-asparagine zwitterion + ATP + tRNA(Asn) | intracellular | 6.1.1.22 | LOC8266755 or LOC8265104 | -
L-Isoleucine:tRNA(Ile) ligase (AMP-forming) | H(+) + diphosphate(3-) + AMP + L-isoleucyl-tRNA(Ile) <=> L-isoleucine zwitterion + ATP + tRNA(Ile) | intracellular | 6.1.1.5 | LOC8264293 or LOC8278725 | -
L-Histidine:tRNA(His) ligase (AMP-forming) | H(+) + diphosphate(3-) + AMP + L-histidyl-tRNA(His) <=> L-histidine zwitterion + ATP + tRNA(His) | intracellular | 6.1.1.21 | LOC8277157 or LOC8284485 | -
L-Phenylalanine:tRNA(Ala) ligase (AMP-forming) | H(+) + diphosphate(3-) + AMP + L-phenylalanyl-tRNA(Phe) <=> ATP + tRNA(Phe) + L-phenylalanine | intracellular | 6.1.1.20 | LOC8265580 or LOC8265532 or LOC8271422 | -
L-Arginine:tRNA(Arg) ligase (AMP-forming) | 2 H(+) + diphosphate(3-) + AMP + Arg-tRNA(Arg) <=> ATP + L-argininium(1+) + tRNA(Arg) | intracellular | 6.1.1.19 | LOC8268601 or LOC8265135 | -
glycine:tRNA(Gly) ligase (AMP-forming) | H(+) + diphosphate(3-) + AMP + glycyl-tRNA(Gly) <=> glycine + ATP + tRNA(Gly) | intracellular | 6.1.1.14 | LOC8285695 or LOC8277436 | -
L-Aspartate:tRNA(Asp) ligase (AMP-forming) | ATP + L-aspartate(1-) + tRNA(Asp) <=> diphosphate(3-) + AMP + L-aspartyl-tRNA(Asn) | intracellular | 6.1.1.12, 6.1.1.23 | LOC8282458 or LOC8268901 | -
L-Serine:tRNA(Ser) ligase (AMP-forming) | H(+) + diphosphate(3-) + AMP + L-seryl-tRNA(Ser) <=> ATP + L-serine + tRNA(Ser) | intracellular | 6.1.1.11 | LOC8280119 or LOC8281685 or LOC8285368 | -
L-serine:tRNASec ligase (AMP-forming) | H(+) + ATP + L-serine + tRNA(Sec) <=> diphosphate(3-) + AMP + L-seryl-tRNA(Sec) | intracellular | 6.1.1.11 | LOC8280119 or LOC8281685 or LOC8285368 | -
L-Valine:tRNAVal ligase (AMP-forming) | H(+) + diphosphate(3-) + AMP + L-valyl-tRNA(Val) <=> L-valine zwitterion + ATP + tRNA(Val) | intracellular | 6.1.1.9 | LOC8268115 or RCOM_0013150 or LOC8287230 | -
L-Alanine:tRNA(Ala) ligase (AMP-forming) | H(+) + diphosphate(3-) + AMP + Ala-tRNA(Ala) <=> ATP + L-alanine zwitterion + tRNA(Ala) | intracellular | 6.1.1.7 | LOC8286134 or LOC8278144 | -
L-Lysine:tRNALys ligase (AMP-forming) | H(+) + ATP + L-lysinium(1+) + MNXM95609 <=> diphosphate(3-) + AMP + L-lysyl-tRNA(Lys) | intracellular | 6.1.1.6 | LOC8282170 or LOC8267814 | -
L-Leucine:tRNA(Leu) ligase (AMP-forming) | H(+) + diphosphate(3-) + AMP + Leu-tRNA(Leu) <=> L-leucine zwitterion + ATP + tRNA(Leu) | intracellular | 6.1.1.4 | LOC8263257 or LOC8277982 or LOC8281880 | -
L-Threonine:tRNA(Thr) ligase (AMP-forming) | H(+) + diphosphate(3-) + AMP + L-threonyl-tRNA(Thr) <=> L-threonine zwitterion + ATP + tRNA(Thr) | intracellular | 6.1.1.3 | LOC8275948 or LOC8274778 | -
L-Tryptophan -tRNA(Trp) ligase (AMP-forming) | H(+) + diphosphate(3-) + AMP + L-tryptophyl-tRNA(Trp) <=> ATP + tRNA(Trp) + L-tryptophan zwitterion | intracellular | 6.1.1.2 | LOC8271146 or LOC8271168 | -
L-Tyrosine:tRNA(Tyr) ligase (AMP-forming) | H(+) + diphosphate(3-) + AMP + L-tyrosyl-tRNA(Tyr) <=> ATP + L-tyrosine zwitterion + tRNA(Tyr) | intracellular | 6.1.1.1 | LOC8276040 or LOC8273056 | -
L-proline:tRNA(Pro) ligase (AMP-forming) | H(+) + diphosphate(3-) + AMP + L-prolyl-tRNA(Pro) <=> L-proline + ATP + tRNA(Pro) | intracellular | 6.1.1.15 | LOC8265873 or LOC8277109 | -